D-alanine biosynthesis in Arcobacter acticola

Class: Amino-acid biosynthesis. Proteins placed by automatic annotation (unreviewed entries).

Sub-pathway: D-alanine from L-alanine
Step 1 of 1: alanine racemase (EC 5.1.1.1). Genes: alr (AACT_1029, A0A6M8EMN6), AACT_1837 (A0A6M8EWT2)
  L-alanine = D-alanine [RHEA:20249]
